Coenzyme A biosynthesis in Noviherbaspirillum cavernae

Class: Cofactor biosynthesis. Proteins placed by automatic annotation (unreviewed entries).

Sub-pathway: CoA from (R)-pantothenate
Step 1 of 5: pantothenate kinase (EC 2.7.1.33). Genes: coaX (D3870_01530, A0A418WXA6)
  (R)-pantothenate + ATP = (R)-4'-phosphopantothenate + ADP + H(+) [RHEA:16373]
Step 3 of 5: phosphopantothenoylcysteine decarboxylase (EC 4.1.1.36); phosphopantothenate--cysteine ligase (CTP) (EC 6.3.2.5). Genes: coaBC (D3870_05600, A0A418WZ98)
  N-[(R)-4-phosphopantothenoyl]-L-cysteine + H(+) = (R)-4'-phosphopantetheine + CO2 [RHEA:16793]
  (R)-4'-phosphopantothenate + L-cysteine + CTP = N-[(R)-4-phosphopantothenoyl]-L-cysteine + CMP + diphosphate + H(+) [RHEA:19397]
Step 4 of 5: pantetheine-phosphate adenylyltransferase (EC 2.7.7.3). Genes: coaD (D3870_02155, A0A418WXW7)
  (R)-4'-phosphopantetheine + ATP + H(+) = 3'-dephospho-CoA + diphosphate [RHEA:19801]
Step 5 of 5: dephospho-CoA kinase (EC 2.7.1.24). Genes: coaE (D3870_02710, A0A418WXY9)
  3'-dephospho-CoA + ATP = ADP + CoA + H(+) [RHEA:18245]
